Organism: Magnolia biondii
Source: MapMan bin assignment (PLAZA 5.0)

Regulatory protein (3):
MBI01_g47327_MAGBIO, MBI01_g32841_MAGBIO, MBI04_g08708_MAGBIO

Regulatory protein (8):
MBI18_g05906_MAGBIO MBI19_g06125_MAGBIO MBI16_g03093_MAGBIO MBI16_g03092_MAGBIO MBI16_g03091_MAGBIO MBI05_g30741_MAGBIO MBI18_g27946_MAGBIO MBI03_g28292_MAGBIO

Regulatory protein (1):
MBI13_g04785_MAGBIO

MapMan bin: Cell wall organisation > cellulose > cellulose-hemicellulose network assembly
Identifier: 21.1.2
Parent bin: Cell wall organisation > cellulose
Child terms with annotated genes: Cell wall organisation > cellulose > cellulose-hemicellulose network assembly > regulatory protein (CTL) (3); Cell wall organisation > cellulose > cellulose-hemicellulose network assembly > regulatory protein (COB) (8); Cell wall organisation > cellulose > cellulose-hemicellulose network assembly > regulatory protein (KOBITO) (1)
